# Valine, leucine and isoleucine degradation - Bacillus xiamenensis
KEGG pathway bxi00280
Organism: Bacillus xiamenensis (Prokaryotes > Bacteria > Bacilli > Bacillus)
Projected from a reference pathway through KEGG orthologs, so not all of it need apply to this organism.
Class: Metabolism > Amino acid metabolism

[Leucine degradation, leucine => acetoacetate + acetyl-CoA (module M00036, partly present)]
(1) L-Leucine <=> 4-Methyl-2-oxopentanoate. L-Leucine + 2-Oxoglutarate <=> 4-Methyl-2-oxopentanoate + L-Glutamate (R01090, EC 2.6.1.42). Catalysed by branched-chain amino acid aminotransferase: BK049_09430, BK049_14625.
(2) 4-Methyl-2-oxopentanoate + Enzyme N6-(lipoyl)lysine => [Dihydrolipoyllysine-residue (2-methylpropanoyl)transferase] S-(3-methylbutanoyl)dihydrolipoyllysine. 4-Methyl-2-oxopentanoate + Thiamin diphosphate <=> 3-Methyl-1-hydroxybutyl-ThPP + CO2 (R07601, EC 1.2.4.4). Catalysed by 2-oxoisovalerate dehydrogenase E1 component subunit alpha: BK049_16205; 2-oxoisovalerate dehydrogenase E1 component subunit beta: BK049_16210. Then: 3-Methyl-1-hydroxybutyl-ThPP + Enzyme N6-(lipoyl)lysine <=> [Dihydrolipoyllysine-residue (2-methylpropanoyl)transferase] S-(3-methylbutanoyl)dihydrolipoyllysine + Thiamin diphosphate (R07602, EC 1.2.4.4). Catalysed by 2-oxoisovalerate dehydrogenase E1 component subunit alpha: BK049_16205; 2-oxoisovalerate dehydrogenase E1 component subunit beta: BK049_16210.
(3) [Dihydrolipoyllysine-residue (2-methylpropanoyl)transferase] S-(3-methylbutanoyl)dihydrolipoyllysine => 3-Methylbutanoyl-CoA + Enzyme N6-(dihydrolipoyl)lysine. 3-Methylbutanoyl-CoA + Enzyme N6-(dihydrolipoyl)lysine <=> CoA + [Dihydrolipoyllysine-residue (2-methylpropanoyl)transferase] S-(3-methylbutanoyl)dihydrolipoyllysine (R04097, EC 2.3.1.168). Catalysed by 2-oxoisovalerate dehydrogenase E2 component (dihydrolipoyl transacylase): BK049_16215.
(4) Enzyme N6-(dihydrolipoyl)lysine => Enzyme N6-(lipoyl)lysine. Enzyme N6-(dihydrolipoyl)lysine + NAD+ <=> Enzyme N6-(lipoyl)lysine + NADH + H+ (R07618, EC 1.8.1.4). Catalysed by dihydrolipoyl dehydrogenase: BK049_01275, BK049_02125, BK049_05585, BK049_16200.
(5) From the product of step 3: 3-Methylbutanoyl-CoA => 3-Methylcrotonyl-CoA. Reaction R04095. No gene is listed for this step.
(6) 3-Methylcrotonyl-CoA => 3-Methylglutaconyl-CoA. Reaction R04138. No gene is listed for this step.
(7) 3-Methylglutaconyl-CoA <=> (S)-3-Hydroxy-3-methylglutaryl-CoA. Reaction R02085. No gene is listed for this step.
(8) (S)-3-Hydroxy-3-methylglutaryl-CoA => Acetoacetate. (S)-3-Hydroxy-3-methylglutaryl-CoA <=> Acetyl-CoA + Acetoacetate (R01360, EC 4.1.3.4). Catalysed by hydroxymethylglutaryl-CoA lyase: BK049_17955.

[Further reactions]
Propanoyl-CoA => (S)-Methylmalonyl-CoA. ATP + Propanoyl-CoA + HCO3- <=> ADP + Orthophosphate + (S)-Methylmalonyl-CoA (R01859, EC 6.4.1.3). Catalysed by propionyl-CoA carboxylase beta subunit: BK049_16265.
(S)-Methylmalonyl-CoA <=> (R)-Methylmalonyl-CoA. (R)-Methylmalonyl-CoA <=> (S)-Methylmalonyl-CoA (R02765, EC 5.1.99.1). Catalysed by methylmalonyl-CoA/ethylmalonyl-CoA epimerase: BK049_16260.
L-Leucine <=> 4-Methyl-2-oxopentanoate. L-Leucine + H2O + NAD+ <=> 4-Methyl-2-oxopentanoate + Ammonia + NADH + H+ (R01088, EC 1.4.1.9). Catalysed by leucine dehydrogenase: BK049_16190.
3-Methyl-2-oxobutanoic acid + Thiamin diphosphate => 2-Methyl-1-hydroxypropyl-ThPP. 3-Methyl-2-oxobutanoic acid + Thiamin diphosphate <=> 2-Methyl-1-hydroxypropyl-ThPP + CO2 (R07599, EC 1.2.4.4). Catalysed by 2-oxoisovalerate dehydrogenase E1 component subunit alpha: BK049_16205; 2-oxoisovalerate dehydrogenase E1 component subunit beta: BK049_16210.
2-Methyl-1-hydroxypropyl-ThPP + Enzyme N6-(lipoyl)lysine <=> [Dihydrolipoyllysine-residue (2-methylpropanoyl)transferase] S-(2-methylpropanoyl)dihydrolipoyllysine + Thiamin diphosphate (R07600, EC 1.2.4.4). Catalysed by 2-oxoisovalerate dehydrogenase E1 component subunit alpha: BK049_16205; 2-oxoisovalerate dehydrogenase E1 component subunit beta: BK049_16210.
(S)-3-Methyl-2-oxopentanoic acid + Thiamin diphosphate => 2-Methyl-1-hydroxybutyl-ThPP. (S)-3-Methyl-2-oxopentanoic acid + Thiamin diphosphate <=> 2-Methyl-1-hydroxybutyl-ThPP + CO2 (R07603, EC 1.2.4.4). Catalysed by 2-oxoisovalerate dehydrogenase E1 component subunit alpha: BK049_16205; 2-oxoisovalerate dehydrogenase E1 component subunit beta: BK049_16210.
Enzyme N6-(lipoyl)lysine + 2-Methyl-1-hydroxybutyl-ThPP => [Dihydrolipoyllysine-residue (2-methylpropanoyl)transferase] S-(2-methylbutanoyl)dihydrolipoyllysine + Thiamin diphosphate. 2-Methyl-1-hydroxybutyl-ThPP + Enzyme N6-(lipoyl)lysine <=> [Dihydrolipoyllysine-residue (2-methylpropanoyl)transferase] S-(2-methylbutanoyl)dihydrolipoyllysine + Thiamin diphosphate (R07604, EC 1.2.4.4). Catalysed by 2-oxoisovalerate dehydrogenase E1 component subunit alpha: BK049_16205; 2-oxoisovalerate dehydrogenase E1 component subunit beta: BK049_16210.
[Dihydrolipoyllysine-residue (2-methylpropanoyl)transferase] S-(2-methylbutanoyl)dihydrolipoyllysine => (S)-2-Methylbutanoyl-CoA + Enzyme N6-(dihydrolipoyl)lysine. (S)-2-Methylbutanoyl-CoA + Enzyme N6-(dihydrolipoyl)lysine <=> CoA + [Dihydrolipoyllysine-residue (2-methylpropanoyl)transferase] S-(2-methylbutanoyl)dihydrolipoyllysine (R03174, EC 2.3.1.168). Catalysed by 2-oxoisovalerate dehydrogenase E2 component (dihydrolipoyl transacylase): BK049_16215.
2-Methylacetoacetyl-CoA => Propanoyl-CoA + Acetyl-CoA. Propanoyl-CoA + Acetyl-CoA <=> CoA + 2-Methylacetoacetyl-CoA (R00927, EC 2.3.1.16). Catalysed by acetyl-CoA acyltransferase: BK049_12300.
Acetyl-CoA <=> Acetoacetyl-CoA. 2 Acetyl-CoA <=> CoA + Acetoacetyl-CoA (R00238, EC 2.3.1.16, 2.3.1.9). Catalysed by acetyl-CoA C-acetyltransferase: BK049_10070; acetyl-CoA acyltransferase: BK049_12300.
[Dihydrolipoyllysine-residue (2-methylpropanoyl)transferase] S-(2-methylpropanoyl)dihydrolipoyllysine => 2-Methylpropanoyl-CoA + Enzyme N6-(dihydrolipoyl)lysine. 2-Methylpropanoyl-CoA + Enzyme N6-(dihydrolipoyl)lysine <=> CoA + [Dihydrolipoyllysine-residue (2-methylpropanoyl)transferase] S-(2-methylpropanoyl)dihydrolipoyllysine (R02662, EC 2.3.1.168). Catalysed by 2-oxoisovalerate dehydrogenase E2 component (dihydrolipoyl transacylase): BK049_16215.
(S)-3-Hydroxyisobutyrate <=> (S)-Methylmalonate semialdehyde. (S)-3-Hydroxyisobutyrate + NAD+ <=> (S)-Methylmalonate semialdehyde + NADH + H+ (R05066, EC 1.1.1.31). Catalysed by 3-hydroxyisobutyrate dehydrogenase: BK049_01625.
(S)-Methylmalonate semialdehyde => Methylmalonate. (S)-Methylmalonate semialdehyde + NAD+ + H2O <=> Methylmalonate + NADH + H+ (R03869, EC 1.2.1.3). Catalysed by aldehyde dehydrogenase (NAD+): BK049_09700, BK049_17635, BK049_17985.
L-Valine <=> 3-Methyl-2-oxobutanoic acid. L-Valine + 2-Oxoglutarate <=> 3-Methyl-2-oxobutanoic acid + L-Glutamate (R01214, EC 2.6.1.42). Catalysed by branched-chain amino acid aminotransferase: BK049_09430, BK049_14625.
L-Valine <=> 3-Methyl-2-oxobutanoic acid. L-Valine + H2O + NAD+ <=> 3-Methyl-2-oxobutanoic acid + Ammonia + NADH + H+ (R01434, EC 1.4.1.9). Catalysed by leucine dehydrogenase: BK049_16190.
2-Methyl-3-oxopropanoate => Propanoyl-CoA. 2-Methyl-3-oxopropanoate + CoA + NAD+ <=> Propanoyl-CoA + CO2 + NADH + H+ (R00922, EC 1.2.1.27). Catalysed by malonate-semialdehyde dehydrogenase (acetylating) / methylmalonate-semialdehyde dehydrogenase: BK049_18065.
L-Isoleucine <=> (S)-3-Methyl-2-oxopentanoic acid. L-Isoleucine + 2-Oxoglutarate <=> (S)-3-Methyl-2-oxopentanoic acid + L-Glutamate (R02199, EC 2.6.1.42). Catalysed by branched-chain amino acid aminotransferase: BK049_09430, BK049_14625.
L-3-Aminoisobutanoate <=> (S)-Methylmalonate semialdehyde. L-3-Aminoisobutanoate + 2-Oxoglutarate <=> (S)-Methylmalonate semialdehyde + L-Glutamate (R04188, EC 2.6.1.22). Catalysed by 4-aminobutyrate aminotransferase / (S)-3-amino-2-methylpropionate transaminase / 5-aminovalerate transaminase: BK049_06040.

[Compounds on the reference map, across all species]
Acetyl-CoA; Thiamin diphosphate; Succinyl-CoA; Propanoyl-CoA; L-Leucine; 3-Methyl-2-oxobutanoic acid; Acetoacetate; L-Valine; 4-Methyl-2-oxopentanoate; Acetoacetyl-CoA; 2-Methyl-3-oxopropanoate; (S)-3-Hydroxy-3-methylglutaryl-CoA; L-Isoleucine; 2-Methylpropanoyl-CoA; (S)-3-Methyl-2-oxopentanoic acid; (S)-Methylmalonyl-CoA; (R)-3-Amino-2-methylpropanoate; (R)-Methylmalonyl-CoA; Methylmalonate; 3-Methylbutanoyl-CoA; 3-Methylcrotonyl-CoA; 3-Methylglutaconyl-CoA; L-3-Aminoisobutanoate; 2-Methylacetoacetyl-CoA; 2-Methylbut-2-enoyl-CoA; 2-Methylprop-2-enoyl-CoA; (2S,3S)-3-Hydroxy-2-methylbutanoyl-CoA; Branched chain fatty acid; 3-Hydroxyisovaleryl-CoA; (S)-3-Hydroxyisobutyryl-CoA; (S)-3-Hydroxyisobutyrate; (S)-Methylmalonate semialdehyde; Enzyme N6-(lipoyl)lysine; Enzyme N6-(dihydrolipoyl)lysine; 3-Methyl-1-hydroxybutyl-ThPP; [Dihydrolipoyllysine-residue (2-methylpropanoyl)transferase] S-(3-methylbutanoyl)dihydrolipoyllysine; 2-Methyl-1-hydroxypropyl-ThPP; [Dihydrolipoyllysine-residue (2-methylpropanoyl)transferase] S-(2-methylpropanoyl)dihydrolipoyllysine; 2-Methyl-1-hydroxybutyl-ThPP; [Dihydrolipoyllysine-residue (2-methylpropanoyl)transferase] S-(2-methylbutanoyl)dihydrolipoyllysine; (S)-2-Methylbutanoyl-CoA; 3-Hydroxyisovalerate

[Related pathways]
Citrate cycle (TCA cycle); Pyrimidine metabolism; Valine, leucine and isoleucine biosynthesis; Propanoate metabolism; Terpenoid backbone biosynthesis
